A KEGG organism pathway
Organism: Nicrophorus vespilloides (burying beetle) (Eukaryotes > Animals > Insects > Coleoptera)
Projected from a reference pathway through KEGG orthologs, so not all of it need apply to this organism.

## Interactions and regulation (reference wiring, genes placed by orthology)
  Acetylcholine activates mAChR-A/mAChR-B/mAChR-C.
  Dopamine activates Dop1R1/108559373 [DRD2]/108561543 [DRD1N].
  IT activates ITR.
  Calcitonin activates Dh31-R.
  108564788 [LYPD6B] activates nAChRa9.
  N-Acetylaspartylglutamate activates Nmdar1 group (Nmdar1, Nmdar2, 108556967 [GRIN2B], 108557899 [GRIN2B]).
  4-Aminobutanoate activates Grd group (Grd, Lcch3, Rdl, 108557753 [GABRA]).
  Acetylcholine activates nAChRa9.
  Serotonin activates 108561449 [HTR1] group (108561449 [HTR1], 108562032 [HTR1], 108568170 [HTR1], 5-HT2A, 5-HT2B, 5-HT7).
  L-Glutamate activates Nmdar2 group (Nmdar1, Nmdar2, 108569986 [GRIA3], 108556967 [GRIN2B], 108557899 [GRIN2B]).
  L-Aspartate activates Nmdar2 group.
  L-Cysteate activates Nmdar2 group.
  L-Homocysteic acid activates Nmdar2 group.
  Gpa2/108566508 [GPHB5] activates 108566343 [TSHR].
  Melatonin activates 108565764 [MTNR1B].
  Bombesin activates 108556982 [BRS3]/108564925 [BRS3].
  Porphyrin activates 108561759 [TSPO].
  L-Glutamate/L-Aspartate/L-Cysteate activates mGluR/108569077 [GRM8].
  Adenosine activates 108560448 [ADORA2A].
  Progesterone activates MSBP.
  Progesterone activates MSBP.

## Genes
  mAChR-A (108557093): muscarinic acetylcholine receptor DM1 isoform X1 [K04131]
  mAChR-B (108565546): probable muscarinic acetylcholine receptor gar-2 isoform X1 [K04131]
  mAChR-C (108566491): D(2) dopamine receptor [K04134]
  Dop1R1 (108562112): dopamine receptor 1 [K04144]
  108559373: dopamine D2-like receptor [K04145]
  108561543: dopamine receptor 2-like [K04148]
  108561449: 5-hydroxytryptamine receptor 1-like [K04153]
  108562032: 5-hydroxytryptamine receptor-like [K04153]
  108568170: 5-hydroxytryptamine receptor-like [K04153]
  5-HT2A (108564612): 5-hydroxytryptamine receptor 2A-like [K04157]
  5-HT2B (108567720): D(2) dopamine receptor [K04157]
  5-HT7 (108564910): 5-hydroxytryptamine receptor 1-like [K04163]
  108556982: neuropeptide CCHamide-1 receptor [K04170]
  108564925: neuropeptide CCHamide-2 receptor-like [K04170]
  108560283: cholecystokinin receptor-like [K04194]
  108560300: cholecystokinin receptor-like [K04194]
  CAPAr (108556350): neuropeptides capa receptor-like isoform X1 [K05052]
  108558229: neuromedin-U receptor 2-like [K05052]
  108558432: uncharacterized protein LOC108558432 [K05052]
  108558708: neuropeptides capa receptor-like [K05052]
  108561111: uncharacterized protein LOC108561111 [K05052]
  108561380: neuromedin-U receptor 2-like [K05052]
  108565491: neuromedin-U receptor 2-like [K05052]
  108556933: neuropeptide SIFamide receptor-like [K08375]
  108566295: neuropeptide SIFamide receptor-like [K08375]
  Ccapr1 (108556964): cardioacceleratory peptide receptor [K08376]
  Ccapr2 (108565856): cardioacceleratory peptide receptor-like isoform X1 [K08376]
  108561644: probable G-protein coupled receptor B0563.6 [K04211]
  108569595: probable G-protein coupled receptor B0563.6 [K04211]
  108565866: pyroglutamylated RFamide peptide receptor-like [K08378]
  108565713: orexin receptor type 2-like [K04239]
  108567943: orexin receptor type 2-like [K04239]
  108557127: tachykinin-like peptides receptor 99D isoform X1 [K04224]
  108565943: tachykinin-like peptides receptor 86C [K04224]
  108568837: tachykinin-like peptides receptor 86C [K04224]
  IT (108563696): neurophysin 1-like [K05242]
  ITR (108557261): oxytocin receptor-like isoform X1 [K04226]
  108557456: trypsin-3-like [K01312; EC 3.4.21.4]
  108557471: trypsin-7-like [K01312; EC 3.4.21.4]
  108557472: trypsin-4-like [K01312; EC 3.4.21.4]
  108557473: trypsin-7-like [K01312; EC 3.4.21.4]
  108557474: trypsin-4-like [K01312; EC 3.4.21.4]
  108557475: trypsin-1-like [K01312; EC 3.4.21.4]
  108557476: trypsin-2-like [K01312; EC 3.4.21.4]
  108557477: trypsin 3A1-like isoform X1 [K01312; EC 3.4.21.4]
  108558262: collagenase-like [K01312; EC 3.4.21.4]
  108558332: chymotrypsin-1-like [K01312; EC 3.4.21.4]
  108559255: trypsin-7-like [K01312; EC 3.4.21.4]
  108559548: chymotrypsin-1-like [K01312; EC 3.4.21.4]
  108559551: chymotrypsin-1 [K01312; EC 3.4.21.4]
  108559921: chymotrypsin-1-like [K01312; EC 3.4.21.4]
  108559923: chymotrypsin-1-like [K01312; EC 3.4.21.4]
  108560721: trypsin-7-like [K01312; EC 3.4.21.4]
  108560722: trypsin-4-like [K01312; EC 3.4.21.4]
  108560734: trypsin-1-like [K01312; EC 3.4.21.4]
  108560735: trypsin-2-like [K01312; EC 3.4.21.4]
  108560736: trypsin-2-like [K01312; EC 3.4.21.4]
  108560737: trypsin-7-like [K01312; EC 3.4.21.4]
  108560740: trypsin-2-like [K01312; EC 3.4.21.4]
  108560741: trypsin-7-like [K01312; EC 3.4.21.4]
  108562127: chymotrypsin-1-like [K01312; EC 3.4.21.4]
  108562137: chymotrypsin-1-like [K01312; EC 3.4.21.4]
  108562412: chymotrypsin-1-like [K01312; EC 3.4.21.4]
  108562699: trypsin-3-like [K01312; EC 3.4.21.4]
  108562702: chymotrypsin-1-like [K01312; EC 3.4.21.4]
  108562703: trypsin-7-like [K01312; EC 3.4.21.4]
  108562955: chymotrypsin-1-like [K01312; EC 3.4.21.4]
  108562957: chymotrypsin-1-like [K01312; EC 3.4.21.4]
  108565598: trypsin-2-like [K01312; EC 3.4.21.4]
  108565600: trypsin-7-like [K01312; EC 3.4.21.4]
  108565609: trypsin-7-like [K01312; EC 3.4.21.4]
  108566662: chymotrypsin-1-like [K01312; EC 3.4.21.4]
  108566663: chymotrypsin-1-like [K01312; EC 3.4.21.4]
  108566669: chymotrypsin-1-like [K01312; EC 3.4.21.4]
  108567129: trypsin-7-like [K01312; EC 3.4.21.4]
  108567133: trypsin-7-like [K01312; EC 3.4.21.4]
  108567145: trypsin-7-like [K01312; EC 3.4.21.4]
  108568094: trypsin-1-like [K01312; EC 3.4.21.4]
  108568336: chymotrypsin-1-like [K01312; EC 3.4.21.4]
  108569688: trypsin-3-like [K01312; EC 3.4.21.4]
  Gpa2 (108561951): uncharacterized protein LOC108561951 [K25483]
  108566508: uncharacterized protein LOC108566508 [K25484]
  108566343: follicle-stimulating hormone receptor-like isoform X1 [K04249]
  108560448: D(5)-like dopamine receptor [K04266]
  108569705: gonadotropin-releasing hormone II receptor-like [K04280]
  108569708: cephalotocin receptor 2-like [K04280]
  108565764: melatonin receptor type 1B-A-like [K04286]
  Dh31-R (108558882): calcitonin gene-related peptide type 1 receptor isoform X1 [K04577]
  108562761: secretin receptor-like [K04585]
  108564274: glucagon receptor-like isoform X1 [K04585]
  mGluR (108560036): metabotropic glutamate receptor 7 isoform X1 [K04610]
  108569077: metabotropic glutamate receptor 8-like isoform X1 [K04610]
  GABA-B-R3 (108558306): gamma-aminobutyric acid type
  GABA-B-R1 (108562549): gamma-aminobutyric acid type
  GABA-B-R2 (108564389): gamma-aminobutyric acid type
  Nmdar1 (108562030): glutamate [NMDA] receptor subunit 1 isoform X1 [K05208]
  108556967: glutamate receptor ionotropic, NMDA 2D-like [K05210]
  108557899: glutamate receptor ionotropic, NMDA 2B-like isoform X1 [K05210]
  Nmdar2 (108565254): uncharacterized protein LOC108565254 [K05213]
  Grd (108557750): gamma-aminobutyric acid receptor alpha-like isoform X1 [K05175]
  108557753: gamma-aminobutyric acid receptor alpha-like isoform X1 [K05175]
  Lcch3 (108557752): gamma-aminobutyric acid receptor subunit beta-like [K05181]
  Rdl (108569983): gamma-aminobutyric acid receptor subunit beta isoform X1 [K05181]
  108564788: ly6/PLAUR domain-containing protein 6B-like [K25368]
  nAChRa9 (108564551): neuronal acetylcholine receptor subunit alpha-5-like [K04804]
  108569986: glutamate receptor 1-like isoform X1 [K05199]
  108561759: translocator protein [K05770]
  MSBP (108557590): membrane-associated progesterone receptor component 1 [K17278]

This pathway is Neuroactive ligand-receptor interaction - Nicrophorus vespilloides (burying beetle).
KEGG pathway nvl04080
Class: Environmental Information Processing > Signaling molecules and interaction
